Pathway: Arginine and proline metabolism - Paucilactobacillus nenjiangensis
KEGG pathway lnn00330
Organism: Paucilactobacillus nenjiangensis (Prokaryotes > Bacteria > Bacilli > Paucilactobacillus)
Derived from the reference map by orthology, which does not show that the pathway is active here.
Class: Metabolism > Amino acid metabolism

Proline biosynthesis, glutamate => proline (module M00015, complete in this genome):
1. L-Glutamate => L-Glutamyl 5-phosphate. ATP + L-Glutamate <=> ADP + L-Glutamyl 5-phosphate (R00239, EC 2.7.2.11). Catalysed by glutamate 5-kinase: proB (F0161_01920).
2. L-Glutamyl 5-phosphate => L-Glutamate 5-semialdehyde. L-Glutamate 5-semialdehyde + Orthophosphate + NADP+ <=> L-Glutamyl 5-phosphate + NADPH + H+ (R03313, EC 1.2.1.41). Catalysed by glutamate-5-semialdehyde dehydrogenase: F0161_01925.
3. L-Glutamate 5-semialdehyde <=> (S)-1-Pyrroline-5-carboxylate. L-Glutamate 5-semialdehyde <=> (S)-1-Pyrroline-5-carboxylate + H2O (R03314). Non-enzymatic.
4. (S)-1-Pyrroline-5-carboxylate <=> L-Proline. L-Proline + NADP+ <=> (S)-1-Pyrroline-5-carboxylate + NADPH + H+ (R01251, EC 1.5.1.2). Catalysed by pyrroline-5-carboxylate reductase: proC (F0161_09480).

Further reactions:
* (S)-1-Pyrroline-5-carboxylate <=> L-Proline. L-Proline + NAD+ <=> (S)-1-Pyrroline-5-carboxylate + NADH + H+ (R01248, EC 1.5.1.2). Catalysed by pyrroline-5-carboxylate reductase: proC.
* 4-Guanidinobutanamide => 4-Guanidinobutanoate. 4-Guanidinobutanamide + H2O <=> 4-Guanidinobutanoate + Ammonia (R03180, EC 3.5.1.4). Catalysed by amidase: F0161_02060.
* Creatinine => N-Methylhydantoin. Creatinine + H2O <=> N-Methylhydantoin + Ammonia (R02922, EC 3.5.4.21). Catalysed by cytosine/creatinine deaminase: codA (F0161_01445).
* L-1-Pyrroline-3-hydroxy-5-carboxylate => Hydroxyproline. Hydroxyproline + NAD+ <=> L-1-Pyrroline-3-hydroxy-5-carboxylate + NADH + H+ (R03291, EC 1.5.1.2). Catalysed by pyrroline-5-carboxylate reductase: proC.
* L-1-Pyrroline-3-hydroxy-5-carboxylate => Hydroxyproline. Hydroxyproline + NADP+ <=> L-1-Pyrroline-3-hydroxy-5-carboxylate + NADPH + H+ (R03293, EC 1.5.1.2). Catalysed by pyrroline-5-carboxylate reductase: proC.
* Peptide => L-Proline. Peptide + H2O <=> L-Proline + Peptide (R00135, EC 3.4.11.5). Catalysed by proline iminopeptidase: F0161_02745.

Modules complete in this genome:
* Proline biosynthesis, glutamate => proline (M00015)
